Organism: Commensalibacter melissae. Proteins placed by automatic annotation (unreviewed entries).

Sub-pathway: D-xylulose 5-phosphate from L-arabinose (bacterial route)
Step 2 of 3: ribulokinase (EC 2.7.1.16). Genes: araB (DK869_03510, A0A318MXV3)
  D-ribulose + ATP = D-ribulose 5-phosphate + ADP + H(+) [RHEA:17601]
  L-ribulose + ATP = L-ribulose 5-phosphate + ADP + H(+) [RHEA:22072]

Pathway: L-arabinose degradation via L-ribulose (carbohydrate degradation) in Commensalibacter melissae.
